# Ubiquinone and other terpenoid-quinone biosynthesis - Streptomyces albidoflavus
KEGG pathway salb00130
Organism: Streptomyces albidoflavus (Prokaryotes > Bacteria > Actinomycetota > Streptomyces)
The steps and any description are KEGG's general ones. This genome's genes are matched to them by orthology.
Class: Metabolism > Metabolism of cofactors and vitamins

[Menaquinone biosynthesis, futalosine pathway (module M00930, complete in this genome)]
(1) Chorismate => 3-[(1-Carboxyvinyl)oxy]benzoate. Chorismate <=> 3-[(1-Carboxyvinyl)oxy]benzoate + H2O (R10666, EC 4.2.1.151). Catalysed by chorismate dehydratase: XNR_3585.
(2) 3-[(1-Carboxyvinyl)oxy]benzoate => 6-Amino-6-deoxyfutalosine. S-Adenosyl-L-methionine + 3-[(1-Carboxyvinyl)oxy]benzoate + H2O <=> 6-Amino-6-deoxyfutalosine + L-Methionine + HCO3- (R10667, EC 2.5.1.120). Catalysed by aminodeoxyfutalosine synthase: XNR_3569.
(3) 6-Amino-6-deoxyfutalosine => Futalosine. 6-Amino-6-deoxyfutalosine + H2O <=> Futalosine + Ammonia (R10695, EC 3.5.4.40). Catalysed by aminodeoxyfutalosine deaminase: XNR_1181.
(4) Futalosine => Dehypoxanthine futalosine. Futalosine + H2O <=> Dehypoxanthine futalosine + Hypoxanthine (R08587, EC 3.2.2.26). Catalysed by futalosine hydrolase: XNR_2324.
(5) Dehypoxanthine futalosine => Cyclic dehypoxanthine futalosine. Dehypoxanthine futalosine + S-Adenosyl-L-methionine <=> Cyclic dehypoxanthine futalosine + 5'-Deoxyadenosine + L-Methionine (R08588, EC 1.21.98.1). Catalysed by cyclic dehypoxanthinyl futalosine synthase: XNR_3624.
(6) Cyclic dehypoxanthine futalosine => 1,4-Dihydroxy-6-naphthoate. Cyclic dehypoxanthine futalosine <=> 1,4-Dihydroxy-6-naphthoate + Glycerone (R08589, EC 4.1.99.29). Catalysed by 5,8-dihydroxy-2-naphthoate synthase: XNR_2325.

[Further reactions]
  4-Hydroxybenzoate + all-trans-Polyprenyl diphosphate => 4-Hydroxy-3-polyprenylbenzoate. all-trans-Polyprenyl diphosphate + 4-Hydroxybenzoate <=> 4-Hydroxy-3-polyprenylbenzoate + Diphosphate (R05000, EC 2.5.1.39). Catalysed by 4-hydroxybenzoate polyprenyltransferase: XNR_3565.
  2-Methoxy-6-all-trans-polyprenyl-1,4-benzoquinol => 5-Methoxy-2-methyl-3-(all-trans-polyprenyl)benzene-1,4-diol. S-Adenosyl-L-methionine + 2-Methoxy-6-all-trans-polyprenyl-1,4-benzoquinol <=> S-Adenosyl-L-homocysteine + 5-Methoxy-2-methyl-3-(all-trans-polyprenyl)benzene-1,4-diol (R09737, EC 2.1.1.201). Catalysed by demethylmenaquinone methyltransferase / 2-methoxy-6-polyprenyl-1,4-benzoquinol methylase: XNR_3626.
  Demethylmenaquinol => Menaquinol. Demethylmenaquinol + S-Adenosyl-L-methionine <=> Menaquinol + S-Adenosyl-L-homocysteine (R09736, EC 2.1.1.163). Catalysed by demethylmenaquinone methyltransferase / 2-methoxy-6-polyprenyl-1,4-benzoquinol methylase: XNR_3626.
  4-Hydroxy-3-polyprenylbenzoate => 2-Polyprenylphenol. 2-Polyprenylphenol + CO2 <=> 4-Hydroxy-3-polyprenylbenzoate (R04985, EC 4.1.1.98). Catalysed by 4-hydroxy-3-polyprenylbenzoate decarboxylase: XNR_3564; flavin prenyltransferase: XNR_3566.
  Phylloquinone => Phylloquinol. Phylloquinone + NADH + H+ <=> Phylloquinol + NAD+ (R03816, EC 1.6.5.2). Catalysed by NAD(P)H dehydrogenase (quinone): XNR_2670; NAD(P)H dehydrogenase (quinone): XNR_3421; NAD(P)H dehydrogenase (quinone): XNR_0467, XNR_3670.
  Menaquinone => Menaquinol. Menaquinone + H+ + NADH <=> Menaquinol + NAD+ (R02964, EC 1.6.5.2). Catalysed by NAD(P)H dehydrogenase (quinone): XNR_2670; NAD(P)H dehydrogenase (quinone): XNR_3421; NAD(P)H dehydrogenase (quinone): XNR_0467, XNR_3670.
  3-(4-Hydroxyphenyl)pyruvate => Homogentisate. 3-(4-Hydroxyphenyl)pyruvate + Oxygen <=> Homogentisate + CO2 (R02521, EC 1.13.11.27). Catalysed by 4-hydroxyphenylpyruvate dioxygenase: XNR_1801.
  2-Polyprenyl-6-methoxy-1,4-benzoquinone + S-Adenosyl-L-methionine <=> 2-Polyprenyl-3-methyl-6-methoxy-1,4-benzoquinone + S-Adenosyl-L-homocysteine (R08774). Catalysed by demethylmenaquinone methyltransferase / 2-methoxy-6-polyprenyl-1,4-benzoquinol methylase: XNR_3626.

[Modules complete in this genome]
  Menaquinone biosynthesis, futalosine pathway (M00930)
